NAD(+) biosynthesis in Enterococcus aquimarinus

Class: Cofactor biosynthesis. Proteins placed by automatic annotation (unreviewed entries).

Sub-pathway: nicotinate D-ribonucleotide from nicotinate
Step 1 of 1: nicotinate phosphoribosyltransferase (EC 6.3.4.21). Genes: RU93_GL000832 (A0A1L8QPJ2)
  5-phospho-alpha-D-ribose 1-diphosphate + nicotinate + ATP + H2O = nicotinate beta-D-ribonucleotide + ADP + phosphate + diphosphate [RHEA:36163]

Sub-pathway: deamido-NAD(+) from nicotinate D-ribonucleotide
Step 1 of 1: nicotinate-nucleotide adenylyltransferase (EC 2.7.7.18). Genes: nadD (RU93_GL000924, A0A1L8QNX9)
  nicotinate beta-D-ribonucleotide + ATP + H(+) = deamido-NAD(+) + diphosphate [RHEA:22860]

Sub-pathway: NAD(+) from deamido-NAD(+) (ammonia route)
Step 1 of 1: NAD(+) synthase (EC 6.3.1.5). Genes: nadE (RU93_GL000833, A0A1L8QPF0)
  deamido-NAD(+) + NH4(+) + ATP = AMP + diphosphate + NAD(+) + H(+) [RHEA:21188]
